Ether lipid metabolism - Erwinia tracheiphila
KEGG pathway etp00565
Organism: Erwinia tracheiphila (Prokaryotes > Bacteria > Enterobacteria > Erwinia)
Derived from the reference map by orthology, which does not show that the pathway is active here.
Only part of this genome's gene assignments is listed here.
Class: Metabolism > Lipid metabolism

Reactions
- O-1-Alk-1-enyl-2-acyl-sn-glycero-3-phosphoethanolamine => 1-(1-Alkenyl)-sn-glycero-3-phosphoethanolamine. O-1-Alk-1-enyl-2-acyl-sn-glycero-3-phosphoethanolamine + H2O <=> 1-(1-Alkenyl)-sn-glycero-3-phosphoethanolamine + Carboxylate (R07379, EC 3.1.1.4). Catalysed by phospholipase A1/A2: pldA (LU633_24830).
- 1-Radyl-2-acyl-sn-glycero-3-phosphocholine => 1-Organyl-2-lyso-sn-glycero-3-phosphocholine. 1-Radyl-2-acyl-sn-glycero-3-phosphocholine + H2O <=> 1-Organyl-2-lyso-sn-glycero-3-phosphocholine + Carboxylate (R07387, EC 3.1.1.4). Catalysed by phospholipase A1/A2: pldA.
